L-valine biosynthesis in Roseateles toxinivorans

Class: Amino-acid biosynthesis. Proteins placed by automatic annotation (unreviewed entries).

Sub-pathway: L-valine from pyruvate
Step 1 of 4: acetolactate synthase (EC 2.2.1.6). Genes: DES47_11033 (A0A4R6QGX1), DES47_104324 (A0A4R6QKD5), DES47_104323 (A0A4R6QLJ9)
  2 pyruvate + H(+) = (2S)-2-acetolactate + CO2 [RHEA:25249]
Step 2 of 4: ketol-acid reductoisomerase (NADP(+)) (EC 1.1.1.86); ketol-acid reductoisomerase [NAD(P)(+)] (EC 1.1.1.383). Genes: ilvC (DES47_104325, A0A4R6QNI9)
  (2R)-2,3-dihydroxy-3-methylbutanoate + NADP(+) = (2S)-2-acetolactate + NADPH + H(+) [RHEA:22068]
  (2R,3R)-2,3-dihydroxy-3-methylpentanoate + NADP(+) = (S)-2-ethyl-2-hydroxy-3-oxobutanoate + NADPH + H(+) [RHEA:13493]
Step 3 of 4: dihydroxy-acid dehydratase (EC 4.2.1.9). Genes: ilvD (DES47_104397, A0A4R6QLR1)
  (2R,3R)-2,3-dihydroxy-3-methylpentanoate = (S)-3-methyl-2-oxopentanoate + H2O [RHEA:27694]
  (2R)-2,3-dihydroxy-3-methylbutanoate = 3-methyl-2-oxobutanoate + H2O [RHEA:24809]
Step 4 of 4: branched-chain-amino-acid transaminase (EC 2.6.1.42). Genes: ilvE (DES47_11290, A0A4R6QGJ3)
  L-leucine + 2-oxoglutarate = 4-methyl-2-oxopentanoate + L-glutamate [RHEA:18321]
  L-valine + 2-oxoglutarate = 3-methyl-2-oxobutanoate + L-glutamate [RHEA:24813]
  L-isoleucine + 2-oxoglutarate = (S)-3-methyl-2-oxopentanoate + L-glutamate [RHEA:24801]
